MapMan bin: Protein homeostasis > ubiquitin-proteasome system > membrane-associated protein degradation
Species: Glycine max
Database: MapMan bin assignment (MapMan store resource 533)
Identifier: 19.2.4
Parent bin: Protein homeostasis > ubiquitin-proteasome system
Child terms with annotated genes: Protein homeostasis > ubiquitin-proteasome system > membrane-associated protein degradation > CDC48-NPL4-UFD1 chaperone complex (22); Protein homeostasis > ubiquitin-proteasome system > membrane-associated protein degradation > ER-associated protein degradation (ERAD) (50); Protein homeostasis > ubiquitin-proteasome system > membrane-associated protein degradation > chloroplast-associated protein degradation (CHLORAD) (5); Protein homeostasis > ubiquitin-proteasome system > membrane-associated protein degradation > lipid droplet-associated protein degradation (LDAD) (2); Protein homeostasis > ubiquitin-proteasome system > membrane-associated protein degradation > inner nuclear membrane-associated protein degradation (INMAD) (4)

Protein homeostasis > ubiquitin-proteasome system > membrane-associated protein degradation > CDC48-NPL4-UFD1 chaperone complex (22):
- CDC48 (plamsma membrane-associated AAA-ATPase)
- glyma.06g007600
- glyma.12g079200
- glyma.13g337800
- LOC100776762 (cell division cycle protein 48 homolog)
- LOC100779549 (NPL4-like protein 1)
- LOC100781066 (ubiquitin fusion degradation protein 1 homolog)
- LOC100783508 (cell division cycle protein 48 homolog)
- LOC100791603 (cell division cycle protein 48 homolog)
- LOC100795133 (ubiquitin fusion degradation protein 1 homolog)
- LOC100798680 (cell division cycle protein 48 homolog)
- LOC100799569 (ubiquitin fusion degradation protein 1 homolog)
- LOC100799580 (cell division cycle protein 48 homolog)
- LOC100803896 (ubiquitin fusion degradation protein 1 homolog)
- LOC100805946 (cell division cycle protein 48 homolog)
- LOC100806067 (cell division cycle protein 48 homolog)
- LOC100807536 (ubiquitin recognition factor in ER-associated degradation protein 1)
- LOC100809594 (cell division control protein 48 homolog C)
- LOC100811623 (NPL4-like protein 1)
- LOC100812915 (ubiquitin recognition factor in ER-associated degradation protein 1)
- LOC100814141 (cell division cycle protein 48 homolog)
- LOC100814288 (cell division control protein 48 homolog B)

Protein homeostasis > ubiquitin-proteasome system > membrane-associated protein degradation > ER-associated protein degradation (ERAD) (50):
glyma.01g228500, glyma.10g115800, glyma.10g116100, glyma.15g002000, LOC100305813, LOC100499900, LOC100500474, LOC100776447, LOC100778187, LOC100778435, LOC100779464, LOC100780421, LOC100780491, LOC100782198, LOC100782328, LOC100783754, LOC100785303, LOC100787261, LOC100787823, LOC100791885, LOC100792131, LOC100792441, LOC100792947, LOC100792972, LOC100794435,
LOC100797539, LOC100799063, LOC100801156, LOC100802618, LOC100803170, LOC100803528, LOC100804038, LOC100804062, LOC100805404, LOC100806175, LOC100806776, LOC100809066, LOC100809243, LOC100811444, LOC100813503, LOC100813881, LOC100814162, LOC100815317, LOC100816441, LOC100816481, LOC100817821, LOC100818012, LOC100818386, LOC100819019, LOC732556

Protein homeostasis > ubiquitin-proteasome system > membrane-associated protein degradation > chloroplast-associated protein degradation (CHLORAD) (5):
LOC100779208 LOC100800734 LOC100803252 LOC100820409 LOC100820500

Protein homeostasis > ubiquitin-proteasome system > membrane-associated protein degradation > lipid droplet-associated protein degradation (LDAD) (2):
- LOC100784230 (plant UBX domain-containing protein 10)
- LOC100812325 (plant UBX domain-containing protein 10)

Protein homeostasis > ubiquitin-proteasome system > membrane-associated protein degradation > inner nuclear membrane-associated protein degradation (INMAD) (4):
LOC100789588 LOC100792095 LOC100806361 LOC100820141
